# Ribosome - Zoogloeaceae bacteirum Par-f-2
KEGG pathway zpa03010
Organism: Zoogloeaceae bacteirum Par-f-2 (Prokaryotes > Bacteria > Betaproteobacteria > unclassified Zoogloeaceae)
Genes are placed on KEGG's reference pathway by orthology. The organism may not use every step.
Class: Genetic Information Processing > Translation

Genes
  C3497_09555: 30S ribosomal protein S1 [K02945]
  rpsB (C3497_07375): 30S ribosomal protein S2 [K02967]
  C3497_01890: 30S ribosomal protein S3 [K02982]
  C3497_01985: 30S ribosomal protein S4 [K02986]
  C3497_13430: 30S ribosomal protein S4 [K02986]
  C3497_01945: 30S ribosomal protein S5 [K02988]
  C3497_12610: 30S ribosomal protein S6 [K02990]
  C3497_01840: 30S ribosomal protein S7 [K02992]
  C3497_01930: 30S ribosomal protein S8 [K02994]
  C3497_03770: 30S ribosomal protein S9 [K02996]
  C3497_01855: 30S ribosomal protein S10 [K02946]
  C3497_01980: 30S ribosomal protein S11 [K02948]
  C3497_01835: 30S ribosomal protein S12 [K02950]
  C3497_01975: 30S ribosomal protein S13 [K02952]
  C3497_01925: 30S ribosomal protein S14 [K02954]
  C3497_05275: 30S ribosomal protein S15 [K02956]
  C3497_07975: 30S ribosomal protein S16 [K02959]
  C3497_01905: 30S ribosomal protein S17 [K02961]
  rpsR (C3497_12600): 30S ribosomal protein S18 [K02963]
  C3497_01880: 30S ribosomal protein S19 [K02965]
  C3497_05995: 30S ribosomal protein S20 [K02968]
  C3497_12215: 30S ribosomal protein S21 [K02970]
  C3497_01810: 50S ribosomal protein L1 [K02863]
  C3497_01875: 50S ribosomal protein L2 [K02886]
  C3497_01860: 50S ribosomal protein L3 [K02906]
  C3497_01865: 50S ribosomal protein L4 [K02926]
  C3497_01920: 50S ribosomal protein L5 [K02931]
  C3497_01935: 50S ribosomal protein L6 [K02933]
  C3497_01820: 50S ribosomal protein L7/L12 [K02935]
  C3497_12595: 50S ribosomal protein L9 [K02939]
  C3497_01815: 50S ribosomal protein L10 [K02864]
  rplK (C3497_01805): 50S ribosomal protein L11 [K02867]
  C3497_03765: 50S ribosomal protein L13 [K02871]
  C3497_01910: 50S ribosomal protein L14 [K02874]
  C3497_01955: 50S ribosomal protein L15 [K02876]
  C3497_01895: 50S ribosomal protein L16 [K02878]
  C3497_01995: 50S ribosomal protein L17 [K02879]
  C3497_01940: 50S ribosomal protein L18 [K02881]
  C3497_07990: 50S ribosomal protein L19 [K02884]
  C3497_09490: 50S ribosomal protein L20 [K02887]
  rplU (C3497_04775): 50S ribosomal protein L21 [K02888]
  C3497_01885: 50S ribosomal protein L22 [K02890]
  C3497_01870: 50S ribosomal protein L23 [K02892]
  C3497_01915: 50S ribosomal protein L24 [K02895]
  C3497_02535: 50S ribosomal protein L25 [K02897]
  C3497_04770: 50S ribosomal protein L27 [K02899]
  C3497_03315: 50S ribosomal protein L28 [K02902]
  C3497_01900: 50S ribosomal protein L29 [K02904]
  C3497_01950: 50S ribosomal protein L30 [K02907]
  C3497_08435: 50S ribosomal protein L31 [K02909]
  C3497_05445: 50S ribosomal protein L32 [K02911]
  rpmG (C3497_03310): 50S ribosomal protein L33 [K02913]
  rpmH (C3497_14410): 50S ribosomal protein L34 [K02914]
  C3497_09495: 50S ribosomal protein L35 [K02916]
  C3497_01970: 50S ribosomal protein L36 [K02919]
  C3497_03795: 16S ribosomal RNA [K01977]
  C3497_12515: 16S ribosomal RNA [K01977]
  C3497_09895: 16S ribosomal RNA [K01977]
  C3497_03810: 23S ribosomal RNA [K01980]
  C3497_12500: 23S ribosomal RNA [K01980]
  C3497_09880: 23S ribosomal RNA [K01980]
  rrf (C3497_03815): 5S ribosomal RNA [K01985]
  rrf (C3497_12495): 5S ribosomal RNA [K01985]
  rrf (C3497_09875): 5S ribosomal RNA [K01985]
